Glutathione biosynthesis in Acinetobacter rongchengensis

Class: Sulfur metabolism. Proteins placed by automatic annotation (unreviewed entries).

Sub-pathway: glutathione from L-cysteine and L-glutamate
Step 1 of 2: glutamate--cysteine ligase (EC 6.3.2.2). Genes: gshA (D7V20_06550, A0A3A8EWE2)
  L-cysteine + L-glutamate + ATP = gamma-L-glutamyl-L-cysteine + ADP + phosphate + H(+) [RHEA:13285]
Step 2 of 2: glutathione synthase (EC 6.3.2.3). Genes: gshB (D7V20_06405, A0A3A8EXK6)
  gamma-L-glutamyl-L-cysteine + glycine + ATP = glutathione + ADP + phosphate + H(+) [RHEA:13557]
